MT1H: predicted functional interactions
Reactome functional interaction network. Organism: Homo sapiens.

- MT1H has a predicted functional interaction (classifier score) with MT1E (0.88), MT1F (0.89), MT1X (0.88).